Flower development

Organism: Marchantia polymorpha
Source: Plant Reactome R-MPO-9609102; GO: flower development (GO:0009908)

Inferred computationally, by protein orthology, from the curated rice pathway; names of forms and residue numbers follow that pathway's proteins.

Parent pathway: Reproductive structure development

Steps (the source gives no order):

Reaction 1: Translocation of FDML1:FDML2 heterodimer
Equation: FDML1:FDML2 heterodimer => FDML1:FDML2 heterodimer
Takes place in: cytosol
Where:
  FDML1:FDML2 heterodimer = complex of Mp1g22140, Ghost homologue of FDML2

Reaction 2: Translocation of Hd3a:14-3-3 protein heterotetramer
Equation: Hd3a:GF14C heterotetramer => Hd3a:GF14C heterotetramer
Takes place in: cytosol
Where:
  Hd3a:GF14C heterotetramer = complex of 2 Mp1g06270, 2 Ghost homologue of Hd3a

Participating genes (2): Mp1g06270, Mp1g22140